Gut microbiome atlas model msp_0790: Benzoate degradation
Organism: unclassified Clostridiales 4 (metagenomic species pangenome msp_0790)
6 reactions.
The model file names no subsystems; reactions are grouped by the subsystem or pathway that their identifiers have in BiGG, VMH, KEGG or MetaCyc, so a group may be only a fragment of its pathway.

1. 4-hydroxybenzoate,NADH:oxygen oxidoreductase (3-hydroxylating), EC 1.14.13.2, 1.14.13.33
   NADPH + O2 + H+ + 4-Hydroxybenzoate -> H2O + NADP + Protocatechuate  (cytosol)

2. Protocatechuate:oxygen 3,4-oxidoreductase (decyclizing), EC 1.13.11.3
   O2 + Protocatechuate -> 2 H+ + 3-Carboxy-cis,cis-muconate  (cytosol)

3. 2-Carboxy-2,5-dihydro-5-oxofuran-2-acetate lyase (decyclizing), EC 5.5.1.2
   4-Carboxymuconolactone <-> H+ + 3-Carboxy-cis,cis-muconate  (cytosol)

4. 4-Carboxymuconolactone carboxy-lyase, EC 4.1.1.44
   H+ + 4-Carboxymuconolactone <-> CO2 + 3-oxoadipate-enol-lactone  (cytosol)

5. 4-Carboxymethylbut-3-en-4-olide enol-lactonohydrolase, EC 3.1.1.24
   H2O + 3-oxoadipate-enol-lactone -> H+ + 3-Oxoadipate  (cytosol)

6. Succinyl-CoA:3-oxoadipate CoA-transferase, EC 2.8.3.6
   Succinyl-CoA + 3-Oxoadipate <-> Succinate + 3-Oxoadipyl-CoA  (cytosol)